Aminosugar metabolism in Myroides odoratimimus PR63039
Subsystem of AGORA2 Myroides odoratimimus PR63039, a genome-scale metabolic model of Myroides odoratimimus PR63039, version 2.01. It holds 10 reactions and 11 genes.
Reactions are grouped by the subsystem they have in other AGORA2 strains.

1. Hexosaminidase, EC 3.2.1.52
   N,N-diacetylchitobiose + Water ⇌ 2 N-acetyl-D-glucosamine  (cytoplasm)
   Genes: Myroides_odoratimimus_PR63039__.RAST.CDS.2539 or Myroides_odoratimimus_PR63039__.RAST.CDS.2540

2. UDP-N-Acetylglucosamine Diphosphorylase, EC 2.7.7.23
   N-Acetyl-D-glucosamine 1-phosphate + proton + UTP → Diphosphate + UDP-N-acetyl-alpha-D-glucosamine(2-)  (cytoplasm)

3. UDP-N-acetylglucosamine 2-epimerase, EC 5.1.3.14
   UDP-N-acetyl-alpha-D-glucosamine(2-) ⇌ UDP-N-acetyl-D-mannosamine  (cytoplasm)
   Genes: Myroides_odoratimimus_PR63039__.RAST.CDS.3790

4. beta-1,4-N-acetylmannosaminyltransferase, EC 2.4.1.187
   UDP-N-acetyl-D-mannosamine + Undecaprenyl diphospho N-acetyl-glucosamine ⇌ N-Acetyl-beta-D-mannosaminyl-1,4-N-acetyl-D- glucosaminyldiphosphoundecaprenol + proton + UDP  (cytoplasm)
   Genes: Myroides_odoratimimus_PR63039__.RAST.CDS.1020

5. UDP-N-acetyl-D-glucosamine 2-epimerase (Hydrolysis), EC 3.2.1.183, 5.1.3.14, 5.1.3.7
   Water + UDP-N-acetyl-alpha-D-glucosamine(2-) ⇌ N-acetyl-D-mannosamine + proton + UDP  (cytoplasm)
   Genes: Myroides_odoratimimus_PR63039__.RAST.CDS.3790

6. UDP-N-Acetylglucosamine 4-Epimerase, EC 5.1.3.7
   UDP-N-acetyl-alpha-D-glucosamine(2-) ⇌ UDP-N-acetyl-D-galactosamine(2-)  (cytoplasm)
   Genes: Myroides_odoratimimus_PR63039__.RAST.CDS.2508 or Myroides_odoratimimus_PR63039__.RAST.CDS.3805 or Myroides_odoratimimus_PR63039__.RAST.CDS.3799

7. UDP-N-acetylglucosamine acyltransferase, EC 2.3.1.129
   (R)-3-Hydroxytetradecanoyl-[acyl-carrier protein] + UDP-N-acetyl-alpha-D-glucosamine(2-) ⇌ acyl carrier protein + UDP-3-O-(3-hydroxytetradecanoyl)-N-acetylglucosamine  (cytoplasm)
   Genes: Myroides_odoratimimus_PR63039__.RAST.CDS.2813

8. UDP-N-acetylglucosamine 1-carboxyvinyltransferase (EC 2.5.1.7)
   Phosphoenolpyruvate + UDP-N-acetyl-alpha-D-glucosamine(2-) ⇌ hydrogenphosphate + UDP-N-acetyl-3-O-(1-carboxyvinyl)-D-glucosamine  (cytoplasm)
   Genes: Myroides_odoratimimus_PR63039__.RAST.CDS.1946

9. Glucosamine-6-Phosphate Deaminase, EC 3.5.99.6
   D-Glucosamine 6-phosphate + Water → D-Fructose 6-phosphate + Ammonium  (cytoplasm)
   Genes: Myroides_odoratimimus_PR63039__.RAST.CDS.3804

10. Glutamine-Fructose-6-Phosphate Transaminase, EC 2.6.1.16
   D-Fructose 6-phosphate + L-glutamine → D-Glucosamine 6-phosphate + L-glutamate  (cytoplasm)
   Genes: Myroides_odoratimimus_PR63039__.RAST.CDS.1219

Genes: Myroides_odoratimimus_PR63039__.RAST.CDS.2539, Myroides_odoratimimus_PR63039__.RAST.CDS.2540, Myroides_odoratimimus_PR63039__.RAST.CDS.3804, Myroides_odoratimimus_PR63039__.RAST.CDS.1219, Myroides_odoratimimus_PR63039__.RAST.CDS.1020, Myroides_odoratimimus_PR63039__.RAST.CDS.3790, Myroides_odoratimimus_PR63039__.RAST.CDS.2508, Myroides_odoratimimus_PR63039__.RAST.CDS.3805, Myroides_odoratimimus_PR63039__.RAST.CDS.3799, Myroides_odoratimimus_PR63039__.RAST.CDS.2813, Myroides_odoratimimus_PR63039__.RAST.CDS.1946